RNA biosynthesis > transcriptional regulation > transcriptional repression
Beta vulgaris subsp. vulgaris, MapMan bin assignment (MapMan store resource 534)

Identifier: 15.5.51
Parent bin: RNA biosynthesis > transcriptional regulation
Child terms with annotated genes: RNA biosynthesis > transcriptional regulation > transcriptional repression > transcriptional co-repressor (TPL/TPR) (3); RNA biosynthesis > transcriptional regulation > transcriptional repression > transcriptional co-repressor (ECAP) (1); RNA biosynthesis > transcriptional regulation > transcriptional repression > transcriptional co-repressor (AFP/NINJA) (3); RNA biosynthesis > transcriptional regulation > transcriptional repression > transcriptional repressor (TIE/SPL) (4); RNA biosynthesis > transcriptional regulation > transcriptional repression > transcriptional repressor (NF-X1) (2); RNA biosynthesis > transcriptional regulation > transcriptional repression > LEUNIG-SEUSS repressor complex (8); RNA biosynthesis > transcriptional regulation > transcriptional repression > PPD-KIX repressor complex (3); RNA biosynthesis > transcriptional regulation > transcriptional repression > transcriptional repressor (AITR) (1)

RNA biosynthesis > transcriptional regulation > transcriptional repression > transcriptional co-repressor (TPL/TPR) (3):
bv4_076250_qyyp, bv9_219140_wzcw, bv8_193940_gpdq

RNA biosynthesis > transcriptional regulation > transcriptional repression > transcriptional co-repressor (ECAP) (1):
- bv9_209230_cxpu

RNA biosynthesis > transcriptional regulation > transcriptional repression > transcriptional co-repressor (AFP/NINJA) (3):
bv7_178830_kdqp, bv6_136430_hjrc, bv8_197080_ncun

RNA biosynthesis > transcriptional regulation > transcriptional repression > transcriptional repressor (TIE/SPL) (4):
bv4_085890_rouj, bv4_093380_nuwu, bv8_196910_pczf, bv8_196920_xwao

RNA biosynthesis > transcriptional regulation > transcriptional repression > transcriptional repressor (NF-X1) (2):
- bv2_023730_qswd
- bv3_068030_qjki

RNA biosynthesis > transcriptional regulation > transcriptional repression > LEUNIG-SEUSS repressor complex (8):
bv1_021600_huds, bv2_043470_mpia, bv3_066470_ctjq, bv5_101060_ctfa, bv5_101070_agyo, bv7_167480_hucm, bv8_183000_wsix, bv8_195540_xqtd

RNA biosynthesis > transcriptional regulation > transcriptional repression > PPD-KIX repressor complex (3):
- bv3_068330_opaq
- bv2_030250_xmqw
- bv8_194060_eeyd

RNA biosynthesis > transcriptional regulation > transcriptional repression > transcriptional repressor (AITR) (1):
- bv1_014920_skmi
